A KEGG organism pathway
Organism: Shewanella pealeana (Prokaryotes > Bacteria > other Gammaproteobacteria > Shewanella)
The steps and any description are KEGG's general ones. This genome's genes are matched to them by orthology.

## Genes
- Spea_0204: preprotein translocase, SecY subunit [K03076]
- Spea_0171: preprotein translocase, SecE subunit [K03073]
- Spea_3063: preprotein translocase, SecG subunit [K03075]
- Spea_3071: protein-export membrane protein SecD [K03072]
- Spea_1472: protein-export membrane protein SecD [K03072]
- Spea_1473: protein-export membrane protein SecF [K03074]
- Spea_3070: protein-export membrane protein SecF [K03074]
- Spea_1471: preprotein translocase, YajC subunit [K03210]
- Spea_4257: 60 kDa inner membrane insertion protein [K03217]
- Spea_3803: preprotein translocase, SecA subunit [K03070; EC 7.4.2.8]
- Spea_4215: protein-export protein SecB [K03071]
- Spea_1048: signal recognition particle protein [K03106; EC 3.6.5.4]
- ffs (Spea_R0141): SRP RNA; RNA component of signal recognition particle [K01983]
- Spea_3980: signal recognition particle-docking protein FtsY [K03110]
- Spea_3795: twin-arginine translocation protein, TatA/E family subunit [K03116]
- Spea_3796: twin-arginine translocation protein, TatB subunit [K03117]
- Spea_3797: Sec-independent protein translocase, TatC subunit [K03118]
- Spea_0134: signal peptidase I [K03100; EC 3.4.21.89]
- Spea_1036: signal peptidase I [K03100; EC 3.4.21.89]
- Spea_1084: lipoprotein signal peptidase [K03101; EC 3.4.23.36]

The pathway described above: Protein export - Shewanella pealeana
KEGG pathway spl03060
Class: Genetic Information Processing > Folding, sorting and degradation

The protein export is the active transport of proteins from the cytoplasm to the exterior of the cell, or to the periplasmic compartment in Gram-negative bacteria. The sec dependent pathway is the general protein export system that transports newly synthesized proteins into or across the cell membrane. The translocation channel is formed from a conserved trimeric membrane protein complex, called the Sec61/SecY complex. The twin-arginine translocation (Tat) pathway is another protein transport system that transports folded proteins in bacteria, archaea, and chloroplasts. Many Tat systems comprise three functionally different membrane proteins, TatA, TatB, and TatC, but TatA and TatE seem to have overlapping functions, with TatA having by far the more important role.
